Organism: Noviherbaspirillum sedimenti. Proteins placed by automatic annotation (unreviewed entries).

Member: tRNA (guanine(46)-N(7))-methyltransferase (EC 2.1.1.33). Genes: trmB (D3878_21155, A0A3A3G843)
  guanosine(46) in tRNA + S-adenosyl-L-methionine = N(7)-methylguanosine(46) in tRNA + S-adenosyl-L-homocysteine [RHEA:42708]

Pathway: N(7)-methylguanine-tRNA biosynthesis (trna modification) in Noviherbaspirillum sedimenti.
